Target: Mast1
Organism: Rattus norvegicus (translated from human by orthology)
Identifier: A0A8I6AM31

Regulation collected from pathway and interaction resources:
A0A0G2JSI8 regulates transcription of Mast1 [HTRIdb; PMID 20610535]
Binding partners, no direction known: Egfr [IntAct, Lit-BM-17; PMID 20029029, 31980649]